Organism: Shewanella oneidensis MR-1. Proteins placed by automatic annotation (unreviewed entries).

Member: phosphogluconate dehydratase (EC 4.2.1.12). Genes: edd (SO_2487, Q8EEA0)
  6-phospho-D-gluconate = 2-dehydro-3-deoxy-6-phospho-D-gluconate + H2O [RHEA:17277]

Pathway: Entner-Doudoroff pathway (carbohydrate metabolism) in Shewanella oneidensis MR-1.
